Regulon: OPUNC11G04750 targets
Species: Oryza punctata
Database: PlantRegMap
Method: promoter scan with the factor's binding motif, no further support

Genes with the motif in their promoter (736):
EPlOPUG00000000260, EPlOPUG00000000305, EPlOPUG00000000374, EPlOPUG00000000417, EPlOPUG00000000418, EPlOPUG00000000541, EPlOPUG00000000542, EPlOPUG00000000544, EPlOPUG00000000545, EPlOPUG00000000652, EPlOPUG00000000672, EPlOPUG00000000916, EPlOPUG00000001035, EPlOPUG00000001044, EPlOPUG00000001124, EPlOPUG00000001143, EPlOPUG00000001155, EPlOPUG00000001175, EPlOPUG00000001195, EPlOPUG00000001239, EPlOPUG00000001249, EPlOPUG00000001258, EPlOPUG00000001284, EPlOPUG00000001289, EPlOPUG00000001295,
EPlOPUG00000001307, EPlOPUG00000001343, EPlOPUG00000001533, EPlOPUG00000001623, EPlOPUG00000001665, EPlOPUG00000001667, EPlOPUG00000001688, EPlOPUG00000001777, EPlOPUG00000001790, EPlOPUG00000001804, EPlOPUG00000001893, EPlOPUG00000001936, EPlOPUG00000001938, EPlOPUG00000001989, EPlOPUG00000002123, EPlOPUG00000002281, EPlOPUG00000002351, EPlOPUG00000002365, EPlOPUG00000002465, EPlOPUG00000002466, EPlOPUG00000002508, EPlOPUG00000002514, EPlOPUG00000002543, EPlOPUG00000002727, EPlOPUG00000002744,
EPlOPUG00000002798, EPlOPUG00000002835, EPlOPUG00000002837, EPlOPUG00000003115, EPlOPUG00000003212, EPlOPUG00000003240, EPlOPUG00000003351, EPlOPUG00000003352, EPlOPUG00000003353, EPlOPUG00000003402, EPlOPUG00000003404, EPlOPUG00000003440, EPlOPUG00000003517, EPlOPUG00000003598, EPlOPUG00000003613, EPlOPUG00000003622, EPlOPUG00000003642, EPlOPUG00000003675, EPlOPUG00000003688, EPlOPUG00000003716, EPlOPUG00000003791, EPlOPUG00000003814, EPlOPUG00000003850, EPlOPUG00000003851, EPlOPUG00000003852,
EPlOPUG00000003908, EPlOPUG00000004079, EPlOPUG00000004255, EPlOPUG00000004307, EPlOPUG00000004361, EPlOPUG00000004484, EPlOPUG00000004585, EPlOPUG00000004589, EPlOPUG00000004604, EPlOPUG00000004605, EPlOPUG00000004606, EPlOPUG00000004738, EPlOPUG00000004867, EPlOPUG00000004915, EPlOPUG00000004918, EPlOPUG00000005059, EPlOPUG00000005142, GATB, OPUNC01G00360, OPUNC01G00460, OPUNC01G00840, OPUNC01G01010, OPUNC01G01180, OPUNC01G01310, OPUNC01G01500,
OPUNC01G02200, OPUNC01G02710, OPUNC01G02840, OPUNC01G03090, OPUNC01G03630, OPUNC01G03980, OPUNC01G04220, OPUNC01G04940, OPUNC01G05180, OPUNC01G05540, OPUNC01G05650, OPUNC01G05840, OPUNC01G06570, OPUNC01G06910, OPUNC01G07570, OPUNC01G08550, OPUNC01G09420, OPUNC01G10140, OPUNC01G10350, OPUNC01G11040, OPUNC01G11160, OPUNC01G11410, OPUNC01G12390, OPUNC01G12740, OPUNC01G13470,
OPUNC01G13710, OPUNC01G14050, OPUNC01G14740, OPUNC01G15050, OPUNC01G17550, OPUNC01G17640, OPUNC01G18400, OPUNC01G18460, OPUNC01G19110, OPUNC01G19580, OPUNC01G20920, OPUNC01G21310, OPUNC01G21900, OPUNC01G22170, OPUNC01G22920, OPUNC01G23330, OPUNC01G24850, OPUNC01G25150, OPUNC01G26160, OPUNC01G26310, OPUNC01G26750, OPUNC01G27110, OPUNC01G30130, OPUNC01G30390, OPUNC01G31300,
OPUNC01G31940, OPUNC01G32140, OPUNC01G32770, OPUNC01G33010, OPUNC01G33650, OPUNC01G34400, OPUNC01G34410, OPUNC01G34860, OPUNC01G34950, OPUNC01G36320, OPUNC01G36380, OPUNC01G37150, OPUNC01G37480, OPUNC01G37490, OPUNC01G37670, OPUNC01G38870, OPUNC01G39530, OPUNC01G39660, OPUNC01G39780, OPUNC01G40060, OPUNC01G40820, OPUNC01G40930, OPUNC01G41540, OPUNC01G42240, OPUNC01G43290,
OPUNC01G44670, OPUNC01G44800, OPUNC02G01070, OPUNC02G01980, OPUNC02G02620, OPUNC02G03740, OPUNC02G03990, OPUNC02G04260, OPUNC02G04510, OPUNC02G04850, OPUNC02G05080, OPUNC02G05140, OPUNC02G05440, OPUNC02G05990, OPUNC02G06700, OPUNC02G07110, OPUNC02G07360, OPUNC02G07590, OPUNC02G08250, OPUNC02G09480, OPUNC02G10300, OPUNC02G10790, OPUNC02G11760, OPUNC02G12060, OPUNC02G12560,
OPUNC02G12850, OPUNC02G13070, OPUNC02G13220, OPUNC02G13560, OPUNC02G13650, OPUNC02G13920, OPUNC02G14110, OPUNC02G14560, OPUNC02G14640, OPUNC02G15890, OPUNC02G16120, OPUNC02G16140, OPUNC02G16280, OPUNC02G16470, OPUNC02G16950, OPUNC02G18530, OPUNC02G18790, OPUNC02G19090, OPUNC02G19570, OPUNC02G19650, OPUNC02G19820, OPUNC02G22460, OPUNC02G23210, OPUNC02G23220, OPUNC02G23660,
OPUNC02G25350, OPUNC02G25730, OPUNC02G26510, OPUNC02G28100, OPUNC02G29620, OPUNC02G29980, OPUNC02G31050, OPUNC02G31240, OPUNC02G31300, OPUNC02G31910, OPUNC02G32490, OPUNC02G33740, OPUNC02G33810, OPUNC02G33970, OPUNC02G34110, OPUNC02G35450, OPUNC02G35740, OPUNC03G00140, OPUNC03G00800, OPUNC03G00890, OPUNC03G02800, OPUNC03G03680, OPUNC03G03790, OPUNC03G05190, OPUNC03G05410,
OPUNC03G06310, OPUNC03G06620, OPUNC03G06650, OPUNC03G07230, OPUNC03G07750, OPUNC03G07880, OPUNC03G08280, OPUNC03G08400, OPUNC03G09740, OPUNC03G10680, OPUNC03G10830, OPUNC03G11270, OPUNC03G11600, OPUNC03G11910, OPUNC03G12060, OPUNC03G12470, OPUNC03G12850, OPUNC03G13320, OPUNC03G13540, OPUNC03G13750, OPUNC03G13760, OPUNC03G14020, OPUNC03G16790, OPUNC03G17320, OPUNC03G17380,
OPUNC03G17760, OPUNC03G17840, OPUNC03G17930, OPUNC03G18290, OPUNC03G18720, OPUNC03G18840, OPUNC03G19310, OPUNC03G19340, OPUNC03G19550, OPUNC03G20170, OPUNC03G20220, OPUNC03G20250, OPUNC03G21970, OPUNC03G22270, OPUNC03G22490, OPUNC03G23540, OPUNC03G24410, OPUNC03G24680, OPUNC03G26230, OPUNC03G26340, OPUNC03G26840, OPUNC03G27020, OPUNC03G27820, OPUNC03G27860, OPUNC03G28080,
OPUNC03G29200, OPUNC03G29210, OPUNC03G29380, OPUNC03G29410, OPUNC03G29420, OPUNC03G29450, OPUNC03G30060, OPUNC03G30160, OPUNC03G31950, OPUNC03G32280, OPUNC03G32990, OPUNC03G33590, OPUNC03G33610, OPUNC03G33690, OPUNC03G33970, OPUNC03G33980, OPUNC03G34820, OPUNC03G34850, OPUNC03G34880, OPUNC03G35100, OPUNC03G35330, OPUNC03G35670, OPUNC03G36460, OPUNC03G36490, OPUNC03G37650,
OPUNC03G38040, OPUNC03G38090, OPUNC03G38290, OPUNC04G00090, OPUNC04G00150, OPUNC04G01160, OPUNC04G01520, OPUNC04G02370, OPUNC04G03300, OPUNC04G03690, OPUNC04G03810, OPUNC04G03910, OPUNC04G04120, OPUNC04G04170, OPUNC04G04620, OPUNC04G06750, OPUNC04G06870, OPUNC04G06910, OPUNC04G07490, OPUNC04G07910, OPUNC04G08010, OPUNC04G08530, OPUNC04G09760, OPUNC04G10360, OPUNC04G10390,
OPUNC04G10600, OPUNC04G10680, OPUNC04G11220, OPUNC04G11550, OPUNC04G11660, OPUNC04G11750, OPUNC04G12450, OPUNC04G12940, OPUNC04G13900, OPUNC04G15260, OPUNC04G15550, OPUNC04G15860, OPUNC04G17140, OPUNC04G17250, OPUNC04G18170, OPUNC04G19560, OPUNC04G21900, OPUNC04G22010, OPUNC04G24170, OPUNC04G24360, OPUNC04G24660, OPUNC04G25430, OPUNC04G25880, OPUNC04G26230, OPUNC04G26730,
OPUNC04G27310, OPUNC04G28300, OPUNC04G28530, OPUNC05G00690, OPUNC05G00920, OPUNC05G01170, OPUNC05G01190, OPUNC05G01450, OPUNC05G01850, OPUNC05G02220, OPUNC05G02390, OPUNC05G04000, OPUNC05G04050, OPUNC05G04210, OPUNC05G05260, OPUNC05G05790, OPUNC05G05970, OPUNC05G06130, OPUNC05G06250, OPUNC05G06610, OPUNC05G06620, OPUNC05G06990, OPUNC05G07050, OPUNC05G07120, OPUNC05G07380,
OPUNC05G08050, OPUNC05G08720, OPUNC05G08740, OPUNC05G09290, OPUNC05G10070, OPUNC05G11030, OPUNC05G12040, OPUNC05G12250, OPUNC05G14100, OPUNC05G14860, OPUNC05G15530, OPUNC05G15730, OPUNC05G16850, OPUNC05G17130, OPUNC05G17480, OPUNC05G17900, OPUNC05G18360, OPUNC05G18400, OPUNC05G18550, OPUNC05G18650, OPUNC05G18710, OPUNC05G19020, OPUNC05G19790, OPUNC05G20000, OPUNC05G21090,
OPUNC05G21150, OPUNC05G21330, OPUNC05G22120, OPUNC05G24150, OPUNC05G24290, OPUNC05G24830, OPUNC05G25510, OPUNC06G00370, OPUNC06G01170, OPUNC06G01260, OPUNC06G01730, OPUNC06G01990, OPUNC06G02180, OPUNC06G03130, OPUNC06G04040, OPUNC06G06220, OPUNC06G07690, OPUNC06G07910, OPUNC06G09240, OPUNC06G09540, OPUNC06G10290, OPUNC06G10870, OPUNC06G10960, OPUNC06G11180, OPUNC06G11420,
OPUNC06G11940, OPUNC06G12900, OPUNC06G13610, OPUNC06G14060, OPUNC06G14640, OPUNC06G15590, OPUNC06G16520, OPUNC06G16530, OPUNC06G17120, OPUNC06G17870, OPUNC06G18380, OPUNC06G18720, OPUNC06G18810, OPUNC06G19160, OPUNC06G19940, OPUNC06G20950, OPUNC06G21020, OPUNC06G22240, OPUNC06G22900, OPUNC06G24330, OPUNC06G24340, OPUNC06G25230, OPUNC06G25250, OPUNC06G25340, OPUNC06G25790,
OPUNC06G25870, OPUNC07G01950, OPUNC07G02690, OPUNC07G03410, OPUNC07G03830, OPUNC07G03970, OPUNC07G04600, OPUNC07G04710, OPUNC07G04790, OPUNC07G05220, OPUNC07G05800, OPUNC07G06720, OPUNC07G07670, OPUNC07G08580, OPUNC07G08620, OPUNC07G09220, OPUNC07G09490, OPUNC07G09550, OPUNC07G09990, OPUNC07G10200, OPUNC07G10340, OPUNC07G10360, OPUNC07G10950, OPUNC07G11240, OPUNC07G11460,
OPUNC07G11500, OPUNC07G11590, OPUNC07G12040, OPUNC07G12090, OPUNC07G12540, OPUNC07G12750, OPUNC07G13150, OPUNC07G13400, OPUNC07G13570, OPUNC07G13990, OPUNC07G14660, OPUNC07G15010, OPUNC07G15500, OPUNC07G16490, OPUNC07G16630, OPUNC07G16650, OPUNC07G17040, OPUNC07G17550, OPUNC07G17750, OPUNC07G18180, OPUNC07G19660, OPUNC07G20010, OPUNC07G20270, OPUNC07G20530, OPUNC07G21210,
OPUNC07G21380, OPUNC07G21670, OPUNC07G21950, OPUNC07G22070, OPUNC07G22640, OPUNC07G23340, OPUNC07G23470, OPUNC07G25290, OPUNC07G25570, OPUNC08G00490, OPUNC08G00680, OPUNC08G00910, OPUNC08G01180, OPUNC08G01440, OPUNC08G02330, OPUNC08G02480, OPUNC08G02490, OPUNC08G03400, OPUNC08G03790, OPUNC08G04370, OPUNC08G04840, OPUNC08G05740, OPUNC08G05840, OPUNC08G06300, OPUNC08G06700,
OPUNC08G07150, OPUNC08G07290, OPUNC08G07690, OPUNC08G08110, OPUNC08G08370, OPUNC08G09240, OPUNC08G09570, OPUNC08G09650, OPUNC08G10430, OPUNC08G10490, OPUNC08G11990, OPUNC08G12140, OPUNC08G13060, OPUNC08G13570, OPUNC08G14470, OPUNC08G18280, OPUNC08G19060, OPUNC08G19500, OPUNC08G19660, OPUNC08G19680, OPUNC08G20500, OPUNC08G20530, OPUNC09G00350, OPUNC09G00900, OPUNC09G00940,
OPUNC09G01920, OPUNC09G02150, OPUNC09G03220, OPUNC09G03350, OPUNC09G04570, OPUNC09G05370, OPUNC09G05630, OPUNC09G05870, OPUNC09G06160, OPUNC09G06180, OPUNC09G06240, OPUNC09G06800, OPUNC09G07250, OPUNC09G09020, OPUNC09G12370, OPUNC09G12590, OPUNC09G13730, OPUNC09G13850, OPUNC09G14140, OPUNC09G15490, OPUNC09G15900, OPUNC09G16360, OPUNC09G16570, OPUNC09G17090, OPUNC09G18170,
OPUNC09G18570, OPUNC10G00100, OPUNC10G00560, OPUNC10G01370, OPUNC10G01480, OPUNC10G01760, OPUNC10G02010, OPUNC10G03300, OPUNC10G03400, OPUNC10G04390, OPUNC10G04580, OPUNC10G04660, OPUNC10G05390, OPUNC10G05680, OPUNC10G07960, OPUNC10G08700, OPUNC10G09660, OPUNC10G09690, OPUNC10G09770, OPUNC10G10330, OPUNC10G11490, OPUNC10G11620, OPUNC10G12600, OPUNC10G12830, OPUNC10G13320,
OPUNC10G13940, OPUNC10G13950, OPUNC10G15140, OPUNC10G15550, OPUNC10G16240, OPUNC10G16910, OPUNC10G17350, OPUNC10G17560, OPUNC10G18150, OPUNC10G18170, OPUNC10G18360, OPUNC11G00270, OPUNC11G00920, OPUNC11G01000, OPUNC11G01080, OPUNC11G02390, OPUNC11G02610, OPUNC11G02740, OPUNC11G03070, OPUNC11G03380, OPUNC11G03500, OPUNC11G03630, OPUNC11G04250, OPUNC11G04270, OPUNC11G04280,
OPUNC11G04500, OPUNC11G05750, OPUNC11G05840, OPUNC11G07600, OPUNC11G07980, OPUNC11G08000, OPUNC11G08240, OPUNC11G08340, OPUNC11G08690, OPUNC11G09130, OPUNC11G09220, OPUNC11G10670, OPUNC11G12040, OPUNC11G12110, OPUNC11G12470, OPUNC11G12830, OPUNC11G14040, OPUNC11G14050, OPUNC11G14240, OPUNC11G15040, OPUNC11G15210, OPUNC11G15450, OPUNC11G16040, OPUNC11G16480, OPUNC11G16550,
OPUNC11G16620, OPUNC11G17100, OPUNC11G17390, OPUNC11G17480, OPUNC11G17500, OPUNC11G17590, OPUNC11G17750, OPUNC11G17790, OPUNC11G17940, OPUNC11G18130, OPUNC11G18510, OPUNC11G18640, OPUNC11G18870, OPUNC11G18890, OPUNC12G00090, OPUNC12G00310, OPUNC12G02510, OPUNC12G02960, OPUNC12G02980, OPUNC12G03140, OPUNC12G03380, OPUNC12G03650, OPUNC12G04230, OPUNC12G04590, OPUNC12G04700,
OPUNC12G04720, OPUNC12G04730, OPUNC12G05210, OPUNC12G05500, OPUNC12G05690, OPUNC12G06940, OPUNC12G07520, OPUNC12G08020, OPUNC12G08470, OPUNC12G08970, OPUNC12G09000, OPUNC12G09300, OPUNC12G10020, OPUNC12G10890, OPUNC12G11360, OPUNC12G11570, OPUNC12G11940, OPUNC12G11950, OPUNC12G11980, OPUNC12G12480, OPUNC12G12650, OPUNC12G13770, OPUNC12G14220, OPUNC12G14520, OPUNC12G14950,
OPUNC12G15060, OPUNC12G15070, OPUNC12G15080, OPUNC12G15620, OPUNC12G17250, OPUNC12G17320, OPUNC12G18010, OPUNC12G18500, OP_Ba0089L24.36, OP_Ba0089L24.4, P14
